Pathway: Tryptophan metabolism - Streptococcus equinus
KEGG pathway seqi00380
Organism: Streptococcus equinus (Prokaryotes > Bacteria > Bacilli > Streptococcus)
Genes are placed on KEGG's reference pathway by orthology. The organism may not use every step.
Only part of this genome's gene assignments is listed here.
Class: Metabolism > Amino acid metabolism

Reactions:
* (Indol-3-yl)acetamide => Indole-3-acetate. (Indol-3-yl)acetamide + H2O <=> Indole-3-acetate + Ammonia (R03096, EC 3.5.1.4). Catalysed by amidase: A6J79_08240.
* 2-Oxoadipate => Glutaryl-CoA. 2-Oxoadipate + CoA + NAD+ <=> Glutaryl-CoA + CO2 + NADH + H+ (R01933, EC 1.2.1.-). Catalysed by dihydrolipoyl dehydrogenase: lpdA (A6J79_06365), lpdA (A6J79_08010).
